Organism: Streptococcus downei MFe28. Proteins placed by automatic annotation (unreviewed entries).

Member: UTP--glucose-1-phosphate uridylyltransferase (EC 2.7.7.9). Genes: galU (NCTC11391_00188, A0A380JBH0)
  alpha-D-glucose 1-phosphate + UTP + H(+) = UDP-alpha-D-glucose + diphosphate [RHEA:19889]

Pathway: nucleotide-sugar metabolism (carbohydrate metabolism) in Streptococcus downei MFe28.
